Organism: Allium sativum
Source: MapMan bin assignment (PLAZA 5.0)

Genes assigned to this bin (2):
- Asa6G04941
- Asa6G04942

MapMan bin: Protein modification > phosphorylation > protein kinase (VPS15)
Identifier: 18.4.18
Parent bin: Protein modification > phosphorylation
